Organism: Brugia malayi. Proteins placed by automatic annotation (unreviewed entries).

Sub-pathway: XMP from IMP
Step 1 of 1: IMP dehydrogenase (EC 1.1.1.205). Genes: Bm5924 (A0A1I9FZY8)
  IMP + NAD(+) + H2O = XMP + NADH + H(+) [RHEA:11708]

Pathway: XMP biosynthesis via de novo pathway (purine metabolism) in Brugia malayi.
